Organism: Fannyhessea vaginae DSM 15829. Proteins placed by automatic annotation (unreviewed entries).

Other members. Genes: efp (HMPREF0091_10446, F1T455)

Pathway: polypeptide chain elongation (protein biosynthesis) in Fannyhessea vaginae DSM 15829.
